One subsystem of EMBL GEMs Mycobacterium marinum E11, a genome-scale metabolic model of Mycobacterium marinum E11: 3 reactions and 1 gene.
The model file names no subsystems; reactions are grouped by the subsystem or pathway that their identifiers have in BiGG, VMH, KEGG or MetaCyc, so a group may be only a fragment of its pathway.

reaction | equation | compartment | EC | gene rule | PMID
Arginase | L-Arginine + H2O → Urea + L Ornithine | cytosol | 3.5.3.1 | - | -
Ornithine transaminase | 2-Oxoglutarate + L Ornithine → L-Glutamate + L-Glutamate 5-semialdehyde | cytosol | 2.6.1.13 | rocD [WP_012395246_1] | -
5 deoxyribos 5 ylhomocysteinase | H2O + S-Ribosyl-L-homocysteine → L-Homocysteine + D-Ribose | cytosol | 4.4.1.21 | - | -

Subsystem: Amino acids and related molecules